# Lipid metabolism > fatty acid biosynthesis > endoplasmic reticulum-localized fatty acid elongase (FAE) system > fatty acid elongation complex

Organism: Durio zibethinus
Source: MapMan bin assignment (PLAZA 5.0)

Lipid metabolism > fatty acid biosynthesis > endoplasmic reticulum-localized fatty acid elongase (FAE) system > fatty acid elongation complex > 3-ketoacyl-CoA reductase (KCR) (6):
- Duzib251G0632
- Duzib248G0600
- Duzib251G0832
- Duzib248G0050
- Duzib248G1054
- Duzib268G0765

Lipid metabolism > fatty acid biosynthesis > endoplasmic reticulum-localized fatty acid elongase (FAE) system > fatty acid elongation complex > 3-hydroxyacyl-CoA dehydratase (HCD) (2):
- Duzib187G1704
- Duzib264G0362

Lipid metabolism > fatty acid biosynthesis > endoplasmic reticulum-localized fatty acid elongase (FAE) system > fatty acid elongation complex > enoyl-CoA reductase (ECR) (2):
Duzib106G0291, Duzib114G0065

Lipid metabolism > fatty acid biosynthesis > endoplasmic reticulum-localized fatty acid elongase (FAE) system > fatty acid elongation complex > condensing enzyme activities (42):
Duzib041G0244 Duzib041G0450 Duzib052G0386 Duzib052G0983 Duzib052G1122 Duzib093G1211 Duzib093G2250 Duzib106G0500 Duzib106G0553 Duzib114G0775 Duzib114G0900 Duzib116G0806 Duzib116G0934 Duzib128G0564 Duzib132G0189 Duzib132G0193 Duzib132G0780 Duzib132G0887 Duzib133G1459 Duzib138G0927 Duzib147G0448 Duzib150G0306 Duzib150G1204 Duzib150G1209 Duzib151G0733
Duzib151G1073 Duzib168G0320 Duzib168G0480 Duzib168G0536 Duzib168G1433 Duzib170G0181 Duzib170G0774 Duzib187G1803 Duzib192G1022 Duzib205G1302 Duzib248G0131 Duzib248G0902 Duzib248G0965 Duzib251G0679 Duzib261G0001 Duzib264G0150 Duzib268G1534

Identifier: 5.1.6.1
Parent bin: Lipid metabolism > fatty acid biosynthesis > endoplasmic reticulum-localized fatty acid elongase (FAE) system
Child terms with annotated genes: Lipid metabolism > fatty acid biosynthesis > endoplasmic reticulum-localized fatty acid elongase (FAE) system > fatty acid elongation complex > 3-ketoacyl-CoA reductase (KCR) (6); Lipid metabolism > fatty acid biosynthesis > endoplasmic reticulum-localized fatty acid elongase (FAE) system > fatty acid elongation complex > 3-hydroxyacyl-CoA dehydratase (HCD) (2); Lipid metabolism > fatty acid biosynthesis > endoplasmic reticulum-localized fatty acid elongase (FAE) system > fatty acid elongation complex > enoyl-CoA reductase (ECR) (2); Lipid metabolism > fatty acid biosynthesis > endoplasmic reticulum-localized fatty acid elongase (FAE) system > fatty acid elongation complex > condensing enzyme activities (42)
